Reactions with no subsystem in Salinicoccus luteus DSM 17002
Subsystem of EMBL GEMs Salinicoccus luteus DSM 17002, a genome-scale metabolic model of Salinicoccus luteus DSM 17002. It holds 10 reactions and 9 genes.

reaction | equation | compartment | EC | gene rule | PMID
Alcohol dehydrogenase (propanol) | Nicotinamide adenine dinucleotide + 1-Propanol <-> H+ + Nicotinamide adenine dinucleotide - reduced + Propanal | cytosol | 1.1.1.202 | WP_031546901.1 | -
NAD(P)H-flavin oxidoreductase | Reduced FMN + Nicotinamide adenine dinucleotide phosphate -> FMN + H+ + Nicotinamide adenine dinucleotide phosphate - reduced | cytosol | 1.5.1.39 | WP_031548223.1 or WP_084184962.1 | -
Glutathione peroxidase | Oxidized glutathione + 2 H2O <-> 2 Reduced glutathione + Hydrogen peroxide | extracellular space | - | WP_031548661.1 | -
HOPNTAL3 | 4-Hydroxy-2-oxopentanoate -> Acetaldehyde + Pyruvate | cytosol | 4.1.3.39 | WP_031545495.1 | -
Acetohydroxy acid isomeroreductase | (S)-2-Acetolactate + H+ + Nicotinamide adenine dinucleotide phosphate - reduced -> (R)-2,3-Dihydroxy-3-methylbutanoate + Nicotinamide adenine dinucleotide phosphate | cytosol | 1.1.1.86 | WP_031548358.1 | -
Nicotinate phosphoribosyltransferase | Nicotinate D-ribonucleotide + Diphosphate <-> H+ + Nicotinate + 5-Phospho-alpha-D-ribose 1-diphosphate | cytosol | - | WP_031546596.1 | -
SCYSSL | 2 Reduced glutathione + S-Sulfo-L-cysteine <-> L-Cysteine + Oxidized glutathione + H+ + Sulfite | cytosol | - | - | -
O succinylhomoserine lyase  L cysteine | L-Cysteine + O-Succinyl-L-homoserine -> H+ + Succinate + L Cystathionine | cytosol | - | WP_031548663.1 | -
Cystathionine g lyase | H2O + L Cystathionine -> 2-Oxobutanoate + L-Cysteine + Ammonium | cytosol | - | WP_031546443.1 | -
Biomass reaction | 0.000215957 10-Formyltetrahydrofolate + 0.497466 L-Alanine + 0.000215957 S-Adenosyl-L-methionine + 0.286451 L-Arginine + 0.233442 L-Asparagine + 0.233442 L-Aspartate + 52.4155 ATP + 0.00504062 Calcium + 0.00504062 Chloride + 0.000557809 Coenzyme A + 9.68419e-05 Co2+ + 0.129292 CTP + 0.000686609 Cu2+ + 0.0886878 L-Cysteine + 0.0253397 DATP + 0.0261638 DCTP + 0.0261638 DGTP + 0.0253397 DTTP + 0.000215957 Flavin adenine dinucleotide oxidized + 0.00650293 Fe2+ + 0.00756142 Fe3+ + 0.254849 L-Glutamine + 0.254849 L-Glutamate + 0.59329 Glycine + 0.208303 GTP + 47.0666 H2O + 0.0917461 L-Histidine + 0.281354 L-Isoleucine + 0.189029 Potassium + 0.436303 L-Leucine + 0.332324 L-Lysine + 0.148832 L-Methionine + 0.00840103 Magnesium + 0.000215957 5,10-Methylenetetrahydrofolate + 0.000669178 Mn2+ + 9.68419e-05 Menaquinol 8 + 0.00177318 Nicotinamide adenine dinucleotide + 0.000432883 Nicotinamide adenine dinucleotide phosphate + 0.179414 L-Phenylalanine + 0.214074 L-Proline + 0.000215957 Pyridoxal 5'-phosphate + 0.000215957 Riboflavin + 0.208977 L-Serine + 0.004201 Sulfate + 0.000215957 5,6,7,8-Tetrahydrofolate + 0.000215957 Thiamine diphosphate + 0.245675 L-Threonine + 0.0550478 L-Tryptophan + 0.133541 L-Tyrosine + 0.0968419 Undecaprenyl-diphospho-N-acetylmuramoyl-(N-acetylglucosamine)-L-ala-D-glu-meso-2,6-diaminopimeloyl-D-ala-D-ala + 0.139553 UTP + 0.409798 L-Valine + 0.000330231 Zinc -> 52.2462 ADP + 52.2462 H+ + 52.242 Phosphate + 0.749462 Diphosphate | cytosol | - | - | -

Genes: WP_031546901.1, WP_031546443.1, WP_031548223.1, WP_084184962.1, WP_031548661.1, WP_031545495.1, WP_031548358.1, WP_031546596.1, WP_031548663.1